Peroxisome - Francisella tularensis subsp. novicida U112
KEGG pathway ftx04146
Organism: Francisella tularensis subsp. novicida U112 (Prokaryotes > Bacteria > other Gammaproteobacteria > Francisella)
The steps and any description are KEGG's general ones. This genome's genes are matched to them by orthology.
Class: Cellular Processes > Transport and catabolism

Genes
AW25_565: AMP-binding enzyme family protein [K01897; EC 6.2.1.3]
AW25_732: AMP-binding enzyme family protein [K01897; EC 6.2.1.3]
AW25_567: isocitrate dehydrogenase, NADP-dependent [K00031; EC 1.1.1.42]
sodC (AW25_1629): superoxide dismutase Cu-Zn [K04565; EC 1.15.1.1]
sodB (AW25_347): superoxide dismutase [K04564; EC 1.15.1.1]
